A KEGG organism pathway
Organism: Enterococcus gilvus (Prokaryotes > Bacteria > Bacilli > Enterococcus)
Projected from a reference pathway through KEGG orthologs, so not all of it need apply to this organism.

Reaction sequence 1
Step 1: Pantothenate => D-4'-Phosphopantothenate. ATP + Pantothenate <=> ADP + D-4'-Phosphopantothenate (R03018, EC 2.7.1.33). Catalysed by type I pantothenate kinase: EGCR1_11555.
Step 2: D-4'-Phosphopantothenate => (R)-4'-Phosphopantothenoyl-L-cysteine. CTP + D-4'-Phosphopantothenate + L-Cysteine <=> CMP + Diphosphate + (R)-4'-Phosphopantothenoyl-L-cysteine (R04231, EC 6.3.2.5). Catalysed by phosphopantothenate---cysteine ligase (CTP): EGCR1_03100.
Step 3: (R)-4'-Phosphopantothenoyl-L-cysteine => Pantetheine 4'-phosphate. (R)-4'-Phosphopantothenoyl-L-cysteine <=> Pantetheine 4'-phosphate + CO2 (R03269, EC 4.1.1.36). Catalysed by phosphopantothenoylcysteine decarboxylase: coaC (EGCR1_03095).
Step 4: Pantetheine 4'-phosphate <=> Dephospho-CoA. ATP + Pantetheine 4'-phosphate <=> Diphosphate + Dephospho-CoA (R03035, EC 2.7.7.3). Catalysed by pantetheine-phosphate adenylyltransferase: EGCR1_05810.
Step 5: Dephospho-CoA => CoA. ATP + Dephospho-CoA <=> ADP + CoA (R00130, EC 2.7.1.24). Catalysed by dephospho-CoA kinase: EGCR1_06075.

Further reactions
  2-Dehydropantoate <=> (R)-Pantoate. (R)-Pantoate + NADP+ <=> 2-Dehydropantoate + NADPH + H+ (R02472, EC 1.1.1.169). Catalysed by 2-dehydropantoate 2-reductase: EGCR1_02825.
  L-Valine <=> 3-Methyl-2-oxobutanoic acid. L-Valine + 2-Oxoglutarate <=> 3-Methyl-2-oxobutanoic acid + L-Glutamate (R01214, EC 2.6.1.42). Catalysed by branched-chain amino acid aminotransferase: EGCR1_05185.
  3-Aminopropanal => beta-Alanine. 3-Aminopropanal + NAD+ + H2O <=> beta-Alanine + NADH + H+ (R00904, EC 1.2.1.3). Catalysed by aldehyde dehydrogenase (NAD+): EGCR1_18020.
  CoA + Apo-[acyl-carrier protein] => Acyl-carrier protein + Adenosine 3',5'-bisphosphate. CoA + Apo-[acyl-carrier protein] <=> Adenosine 3',5'-bisphosphate + Acyl-carrier protein (R01625, EC 2.7.8.7). Catalysed by holo-[acyl-carrier protein] synthase: EGCR1_13760.
  Pyruvate => (S)-2-Acetolactate. (S)-2-Acetolactate + CO2 <=> 2 Pyruvate (R00226, EC 2.2.1.6). Catalysed by acetolactate synthase I/II/III large subunit: ilvB (EGCR1_06380), EGCR1_06860; acetolactate synthase I/III small subunit: EGCR1_06375.
  (S)-2-Acetolactate => (R)-2,3-Dihydroxy-3-methylbutanoate. (R)-2,3-Dihydroxy-3-methylbutanoate + NADP+ <=> (S)-2-Acetolactate + NADPH + H+ (R04439, EC 1.1.1.86). Catalysed by ketol-acid reductoisomerase: EGCR1_06370.
  (R)-2,3-Dihydroxy-3-methylbutanoate => 3-Methyl-2-oxobutanoic acid. (R)-2,3-Dihydroxy-3-methylbutanoate <=> 3-Methyl-2-oxobutanoic acid + H2O (R04441, EC 4.2.1.9). Catalysed by dihydroxy-acid dehydratase: ilvD (EGCR1_06385), EGCR1_09895.
  Pantetheine => Pantetheine 4'-phosphate. ATP + Pantetheine <=> ADP + Pantetheine 4'-phosphate (R02971, EC 2.7.1.33). Catalysed by type I pantothenate kinase: EGCR1_11555.
  N-((R)-Pantothenoyl)-L-cysteine => (R)-4'-Phosphopantothenoyl-L-cysteine. ATP + N-((R)-Pantothenoyl)-L-cysteine <=> ADP + (R)-4'-Phosphopantothenoyl-L-cysteine (R04391, EC 2.7.1.33). Catalysed by type I pantothenate kinase: EGCR1_11555.

Compounds on the reference map, across all species
CoA; Pyruvate; L-Aspartate; Adenosine 3',5'-bisphosphate; L-Cysteine; beta-Alanine; Uracil; 3-Methyl-2-oxobutanoic acid; L-Valine; Acyl-carrier protein; 5,6-Dihydrouracil; (R)-Pantoate; Spermine; Pantetheine; Pantothenate; Dephospho-CoA; 2-Dehydropantoate; (R)-4-Dehydropantoate; (R)-3,3-Dimethylmalate; Pantetheine 4'-phosphate; 3-Ureidopropionate; D-4'-Phosphopantothenate; Apo-[acyl-carrier protein]; N-((R)-Pantothenoyl)-L-cysteine; (R)-2,3-Dihydroxy-3-methylbutanoate; (R)-4'-Phosphopantothenoyl-L-cysteine; 3-Aminopropanal; Pantothenol; (S)-2-Acetolactate; (R)-4-Phosphopantoate

This pathway is Pantothenate and CoA biosynthesis - Enterococcus gilvus.
KEGG pathway egv00770
Class: Metabolism > Metabolism of cofactors and vitamins

Modules complete in this genome
  Valine/isoleucine biosynthesis, pyruvate => valine / 2-oxobutanoate => isoleucine (M00019)
  Coenzyme A biosynthesis, pantothenate => CoA (M00120)

Related pathways
  Glycolysis / Gluconeogenesis; Pyrimidine metabolism; Alanine, aspartate and glutamate metabolism; Cysteine and methionine metabolism; Arginine and proline metabolism; beta-Alanine metabolism; Propanoate metabolism
